L-isoleucine biosynthesis in Shimia gijangensis

Class: Amino-acid biosynthesis. Proteins placed by automatic annotation (unreviewed entries).

Sub-pathway: 2-oxobutanoate from pyruvate
Step 1 of 3: (R)-citramalate synthase (EC 2.3.3.21). Genes: SAMN05444000_10685 (A0A1M6HLG4)
  pyruvate + acetyl-CoA + H2O = (3R)-citramalate + CoA + H(+) [RHEA:19045]

Sub-pathway: L-isoleucine from 2-oxobutanoate
Step 1 of 4: acetolactate synthase (EC 2.2.1.6). Genes: SAMN05444000_11566 (A0A1M6N6Z6), SAMN05444000_11565 (A0A1M6N729)
  2 pyruvate + H(+) = (2S)-2-acetolactate + CO2 [RHEA:25249]
Step 2 of 4: ketol-acid reductoisomerase (NADP(+)) (EC 1.1.1.86); ketol-acid reductoisomerase [NAD(P)(+)] (EC 1.1.1.383). Genes: ilvC (SAMN05444000_102236, A0A1M6D607)
  (2R)-2,3-dihydroxy-3-methylbutanoate + NADP(+) = (2S)-2-acetolactate + NADPH + H(+) [RHEA:22068]
  (2R,3R)-2,3-dihydroxy-3-methylpentanoate + NADP(+) = (S)-2-ethyl-2-hydroxy-3-oxobutanoate + NADPH + H(+) [RHEA:13493]
Step 3 of 4: dihydroxy-acid dehydratase (EC 4.2.1.9). Genes: ilvD (SAMN05444000_1271, A0A1M6RXZ6)
  (2R)-2,3-dihydroxy-3-methylbutanoate = 3-methyl-2-oxobutanoate + H2O [RHEA:24809]
  (2R,3R)-2,3-dihydroxy-3-methylpentanoate = (S)-3-methyl-2-oxopentanoate + H2O [RHEA:27694]
Step 4 of 4: branched-chain-amino-acid transaminase (EC 2.6.1.42). Genes: ilvE (SAMN05444000_10153, A0A1M6AV69)
  L-isoleucine + 2-oxoglutarate = (S)-3-methyl-2-oxopentanoate + L-glutamate [RHEA:24801]
  L-leucine + 2-oxoglutarate = 4-methyl-2-oxopentanoate + L-glutamate [RHEA:18321]
  L-valine + 2-oxoglutarate = 3-methyl-2-oxobutanoate + L-glutamate [RHEA:24813]
